# Vancomycin resistance - Flavobacterium endoglycinae
KEGG pathway fen01502
Organism: Flavobacterium endoglycinae (Prokaryotes > Bacteria > Bacteroidota > Flavobacterium)
Projected from a reference pathway through KEGG orthologs, so not all of it need apply to this organism.
Class: Human Diseases > Drug resistance: antimicrobial

Vancomycin (VCM) is a glycopeptide antibiotic agent that inhibits the synthesis of peptidolgycan in the production of bacterial cell walls. It is active in most Gram-positive bacteria and acts by binding to the D-Ala-D-Ala C-terminus of pentapeptide, thus blocking the addition of subunits to the peptidoglycan backbone. The resistance to VCM was first described among enterococci in the late 1980s in Europe. Subsequently, vancomycin-resistant enteococci (VRE) have been observed in many countries. The genes encoding resistance are carried on plasmids that can tranfer themselves from cell to cell and on tranponsons that can jump from plamids to the chromosome. Up to now, at least six resistance operon types are characterized, namely VanA, VanB, VanC, VanD, VanE and VanG. The VanA and VanB operons are detected on plasmids or in the chromosome, whereas the rest are found in the chromosome. In addition, Streptomyces, which is non-pathogenic, non-glycopeptide-producing actinomycete, also shows high-level resistance to VCM. In Streptomyces, novel genes (vanK and vanJ) are characterized with no counterparts found in the resistance clusters of pathogenic bacteria. The expression of vancomycin resistance pathway is induced by the VanS-VanR two component system, and D-Ala-D-Lac or D-Ala-D-Ser dipsipeptides are formed in place of D-Ala-D-Ala dipeptide. Thus, VCM cannot bind to pentadepsipeptide[D-Lac] or pentadepsipeptide[D-Ser]. The D-Ala-D-Lac variation shows high levels of resistance to VCM, especially in VanA type, wheras the D-Ala-D-Ser variation shows low levels of resistance. The modified pepidoglycan can interact with cross-linking enzymes (PBPs), thus cell wall is successfully formed.

## Genes
- J0383_18355: M15 family metallopeptidase [K08641; EC 3.4.13.22]
- J0383_02315: D-alanine--D-alanine ligase [K01921; EC 6.3.2.4]
- J0383_09440: bifunctional UDP-N-acetylmuramoyl-tripeptide:D-alanyl-D-alanine ligase/alanine racemase [K01798; EC 5.1.1.1, 6.3.2.10]
- J0383_08100: UDP-N-acetylmuramoyl-tripeptide--D-alanyl-D-alanine ligase [K01929; EC 6.3.2.10]
- J0383_06575: phospho-N-acetylmuramoyl-pentapeptide-transferase [K01000; EC 2.7.8.13]
- murG (J0383_06550): undecaprenyldiphospho-muramoylpentapeptide beta-N-acetylglucosaminyltransferase [K02563; EC 2.4.1.227]
